External stimuli response > pathogen > pattern-triggered immunity (PTI) network
Marchantia polymorpha, MapMan bin assignment (MapMan store resource 538)

Identifier: 26.9.1
Parent bin: External stimuli response > pathogen
Child terms with annotated genes: External stimuli response > pathogen > pattern-triggered immunity (PTI) network > bacterial elicitor response (5); External stimuli response > pathogen > pattern-triggered immunity (PTI) network > fungal elicitor response (3); External stimuli response > pathogen > pattern-triggered immunity (PTI) network > nematode elicitor response (1)

External stimuli response > pathogen > pattern-triggered immunity (PTI) network > bacterial elicitor response (5):
mapoly0182s0011, mapoly0068s0069, mapoly0009s0106, mapoly0040s0140, mapoly0560s0001

External stimuli response > pathogen > pattern-triggered immunity (PTI) network > fungal elicitor response (3):
- mapoly0080s0051
- mapoly0140s0039
- mapoly0010s0214

External stimuli response > pathogen > pattern-triggered immunity (PTI) network > nematode elicitor response (1):
mapoly0049s0132
